EMBL GEMs Gelidibacter algens ACAM 536: Alanine and Aspartate Metabolism
Organism: Gelidibacter algens ACAM 536
7 reactions and 11 genes.
The model file names no subsystems; reactions are grouped by the subsystem or pathway that their identifiers have in BiGG, VMH, KEGG or MetaCyc, so a group may be only a fragment of its pathway.

- L-Alanine ⇌ D-Alanine in the cytosol. Alanine racemase (EC 5.1.1.1), encoded by WP_066431055.1.
- D-Alanine + FAD + H2O → FADH2 + Ammonium + Pyruvate in the cytosol. D-Amino acid dehydrogenase (EC 1.4.99.1), encoded by WP_066435348.1.
- 2-Oxoglutarate + L-Alanine ⇌ L-Glutamate + Pyruvate in the cytosol. L-alanine transaminase (EC 2.6.1.2), encoded by WP_066433874.1.
- 2-Oxoglutarate + L-Aspartate ⇌ L-Glutamate + Oxaloacetate in the cytosol. Aspartate transaminase (EC 2.6.1.1), encoded by WP_066433800.1 or WP_066433874.1 or WP_066434841.1 or WP_066437274.1.
- L-Asparagine + H2O → L-Aspartate + Ammonium in the periplasm. L-asparaginase (EC 3.5.1.38), encoded by WP_066431809.1.
- L-Asparagine + H2O → L-Aspartate + Ammonium in the cytosol. L-asparaginase (EC 3.5.1.38), encoded by WP_066431809.1 or WP_066434410.1 or WP_066435085.1.
- L-Aspartate + ATP + L-Glutamine + H2O → AMP + L-Asparagine + L-Glutamate + H+ + Diphosphate in the cytosol. Asparagine synthase (glutamine-hydrolysing) (EC 6.3.5.4), encoded by WP_066438080.1 or WP_066438492.1.

Genes: WP_066431055.1, WP_066433874.1, WP_066431809.1, WP_066434410.1, WP_066435085.1, WP_066438080.1, WP_066438492.1, WP_066433800.1, WP_066434841.1, WP_066437274.1, WP_066435348.1